Ubiquinone biosynthesis in Halovulum marinum

Class: Cofactor biosynthesis. Proteins placed by automatic annotation (unreviewed entries).

Member: 4-hydroxybenzoate polyprenyltransferase (EC 2.5.1.39). Genes: ubiA (GE300_17165, A0A6L5Z5J2)
  all-trans-octaprenyl diphosphate + 4-hydroxybenzoate = 4-hydroxy-3-(all-trans-octaprenyl)benzoate + diphosphate [RHEA:27782]
Member: 2-methoxy-6-polyprenyl-1,4-benzoquinol methylase (EC 2.1.1.201); demethylmenaquinone methyltransferase (EC 2.1.1.163). Genes: ubiE (GE300_12730, A0A6L5Z1P5)
  a 2-methoxy-6-(all-trans-polyprenyl)benzene-1,4-diol + S-adenosyl-L-methionine = a 5-methoxy-2-methyl-3-(all-trans-polyprenyl)benzene-1,4-diol + S-adenosyl-L-homocysteine + H(+) [RHEA:28286]
  a 2-demethylmenaquinol + S-adenosyl-L-methionine = a menaquinol + S-adenosyl-L-homocysteine + H(+) [RHEA:42640]
Member: 3-demethylubiquinol 3-O-methyltransferase (EC 2.1.1.64); 2-polyprenyl-6-hydroxyphenol methylase (EC 2.1.1.222). Genes: ubiG (GE300_07300, A0A6L5YZW5)
  a 3-demethylubiquinol + S-adenosyl-L-methionine = a ubiquinol + S-adenosyl-L-homocysteine + H(+) [RHEA:44380]
  a 3-(all-trans-polyprenyl)benzene-1,2-diol + S-adenosyl-L-methionine = a 2-methoxy-6-(all-trans-polyprenyl)phenol + S-adenosyl-L-homocysteine + H(+) [RHEA:31411]
Other members. Genes: GE300_09340 (A0A6L5YZX7), ubiB (GE300_12725, A0A6L5Z387), GE300_16600 (A0A6L5Z521)
